Base excision repair - Burkholderia stagnalis
KEGG pathway bstg03410
Organism: Burkholderia stagnalis (Prokaryotes > Bacteria > Betaproteobacteria > Burkholderia)
Derived from the reference map by orthology, which does not show that the pathway is active here.
Class: Genetic Information Processing > Replication and repair

[Genes]
  WT74_12300: endonuclease III [K10773; EC 3.2.2.-, 4.2.99.18]
  WT74_02570: uracil-DNA glycosylase [K03648; EC 3.2.2.27]
  WT74_14825: A/G-specific adenine glycosylase [K03575; EC 3.2.2.31]
  WT74_14830: formamidopyrimidine-DNA glycosylase [K10563; EC 3.2.2.23, 4.2.99.18]
  WT74_10860: DNA-3-methyladenine glycosylase [K01247; EC 3.2.2.21]
  WT74_16620: 3-methyladenine DNA glycosylase 2 [K01247; EC 3.2.2.21]
  WT74_01145: DNA-3-methyladenine glycosidase [K01246; EC 3.2.2.20]
  WT74_10640: DNA polymerase [K21929; EC 3.2.2.27]
  WT74_19410: hydroxyacid dehydrogenase [K21929; EC 3.2.2.27]
  WT74_11205: exodeoxyribonuclease III [K01142; EC 3.1.11.2]
  WT74_16370: exodeoxyribonuclease III [K01142; EC 3.1.11.2]
  WT74_23700: DNA polymerase I [K02335; EC 2.7.7.7]
  WT74_11055: single-stranded-DNA-specific exonuclease RecJ [K07462; EC 3.1.-.-]
  ligA (WT74_10550): aromatic ring-opening dioxygenase LigA [K01972; EC 6.5.1.2]
